L-valine degradation in Rhodomicrobium vannielii ATCC 17100

Class: Amino-acid degradation. Proteins placed by automatic annotation (unreviewed entries).

Member: 3-hydroxyisobutyrate dehydrogenase (EC 1.1.1.31). Genes: Rvan_3414 (E3I3E8)
  3-hydroxy-2-methylpropanoate + NAD(+) = 2-methyl-3-oxopropanoate + NADH + H(+) [RHEA:17681]
